# Exopolysaccharide biosynthesis - Auxenochlorella protothecoides
KEGG pathway apro00543
Organism: Auxenochlorella protothecoides (Eukaryotes > Plants > Green algae > Trebouxiophyceae)
Genes are placed on KEGG's reference pathway by orthology. The organism may not use every step.
Class: Metabolism > Glycan biosynthesis and metabolism

Extracellular polysaccharides or exopolysaccharides (EPS) are diverse macromolecules synthesized by microorganisms and secreted into the surrounding environment. Major parts of biofilms for bacterial communities are formed by exopolysaccharides, such as colonic acid, alginate, Psl polysaccharide, poly-N-acetyl-glucosamine and vibrio polysaccharide. Other examples of EPSs include amylovoran and stewartan in plant-pathogenic bacteria, as well as industrially used xanthan.

## Genes
  F751_0702: putative serine acetyltransferase 2 [K00640; EC 2.3.1.30]
  F751_5827: Serine acetyltransferase 1, chloroplastic [K00640; EC 2.3.1.30]
  F751_5828: Serine acetyltransferase 5 [K00640; EC 2.3.1.30]
